EMBL GEMs Ilumatobacter nonamiensis YM16 303: Lipopolysaccharide Biosynthesis / Recycling
Organism: Ilumatobacter nonamiensis YM16 303
4 reactions.
The model file names no subsystems; reactions are grouped by the subsystem or pathway that their identifiers have in BiGG, VMH, KEGG or MetaCyc, so a group may be only a fragment of its pathway.

reaction | equation | compartment | EC | gene rule | PMID
Galactosyltransferase LPS O antigen biosynthesis | Undecaprenyl phosphate + UDPgalactose => UMP + Undecaprenyl-diphosphate-galactose | cytosol | - | - | -
Rhamnosyl transferase LPS O antigen biosynthesis | DTDP-L-rhamnose + Undecaprenyl-diphosphate-galactose => DTDP + H+ + Undecaprenyl-diphosphate-galactose-rhamnose | cytosol | - | - | -
Mannosyl transferase LPS O antigen biosynthesis | GDP-D-mannose + Undecaprenyl-diphosphate-galactose-rhamnose => GDP + H+ + Undecaprenyl-diphosphate-galactose-rhamnose-mannose | cytosol | - | - | -
Abequosyl transferase LPS O antigen biosynthesis | Undecaprenyl-diphosphate-galactose-rhamnose-mannose + CDP-abequose => CDP + H+ + Undecaprenyl diphosphate galactose-rhamnose-mannose-abequose | cytosol | - | - | -